Pathway: Pyrimidine metabolism - Erigeron canadensis (horseweed)
KEGG pathway ecad00240
Organism: Erigeron canadensis (horseweed) (Eukaryotes > Plants > Eudicots > Daisy family)
Derived from the reference map by orthology, which does not show that the pathway is active here.
Class: Metabolism > Nucleotide metabolism

## Pyrimidine degradation, uracil => beta-alanine, thymine => 3-aminoisobutanoate (module M00046, complete in this genome)
1) Uracil <=> 5,6-Dihydrouracil. 5,6-Dihydrouracil + NADP+ <=> Uracil + NADPH + H+ (R00978, EC 1.3.1.2). Catalysed by dihydropyrimidine dehydrogenase (NADP+): 122586935.
2) 5,6-Dihydrouracil <=> 3-Ureidopropionate. 5,6-Dihydrouracil + H2O <=> 3-Ureidopropionate (R02269, EC 3.5.2.2). Catalysed by dihydropyrimidinase: 122600500.
3) 3-Ureidopropionate => beta-Alanine. 3-Ureidopropionate + H2O <=> beta-Alanine + CO2 + Ammonia (R00905, EC 3.5.1.6). Catalysed by beta-ureidopropionase: 122595609.
4) New starting compound: Thymine <=> (R)-5,6-Dihydrothymine. (R)-5,6-Dihydrothymine + NADP+ <=> Thymine + NADPH + H+ (R01415, EC 1.3.1.2). Catalysed by dihydropyrimidine dehydrogenase (NADP+): 122586935.
5) (R)-5,6-Dihydrothymine <=> (R)-3-Ureidoisobutyrate. (R)-5,6-Dihydrothymine + H2O <=> (R)-3-Ureidoisobutyrate (R03055, EC 3.5.2.2). Catalysed by dihydropyrimidinase: 122600500.
6) (R)-3-Ureidoisobutyrate => (R)-3-Amino-2-methylpropanoate. (R)-3-Ureidoisobutyrate + H2O <=> (R)-3-Amino-2-methylpropanoate + CO2 + Ammonia (R04666, EC 3.5.1.6). Catalysed by beta-ureidopropionase: 122595609.

## Pyrimidine deoxyribonucleotide biosynthesis, UDP => dTTP (module M00938, complete in this genome)
1) UDP => dUDP. dUDP + Thioredoxin disulfide + H2O <=> Thioredoxin + UDP (R02018, EC 1.17.4.1). Catalysed by ribonucleoside-diphosphate reductase subunit M1: 122605868; ribonucleoside-diphosphate reductase subunit M2: 122580116, 122589540.
2) dUDP <=> dUTP. ATP + dUDP <=> ADP + dUTP (R02331, EC 2.7.4.6). Catalysed by nucleoside-diphosphate kinase: 122589336, 122599442, 122610366.
3) dUTP => dUMP. dUTP + H2O <=> dUMP + Diphosphate (R02100, EC 3.6.1.23). Catalysed by dUTP diphosphatase: 122579911.
4) dUMP => dTMP. dUMP + 5,10-Methylenetetrahydrofolate <=> Dihydrofolate + dTMP (R02101, EC 2.1.1.45). Catalysed by dihydrofolate reductase / thymidylate synthase: 122595924, 122599620.
5) dTMP => dTDP. ATP + dTMP <=> ADP + dTDP (R02094, EC 2.7.4.9). Catalysed by dTMP kinase: 122605287.
6) dTDP <=> dTTP. ATP + dTDP <=> ADP + dTTP (R02093, EC 2.7.4.6). Catalysed by nucleoside-diphosphate kinase: 122589336, 122599442, 122610366.

## Pyrimidine ribonucleotide biosynthesis, UMP => UDP/UTP,CDP/CTP (module M00052, complete in this genome)
1) UMP <=> UDP. ATP + UMP <=> ADP + UDP (R00158, EC 2.7.4.14, 2.7.4.22). Catalysed by uridylate kinase: 122587496; UMP-CMP kinase: 122581391, 122595834, 122603128.
2) UDP <=> UTP. ATP + UDP <=> ADP + UTP (R00156, EC 2.7.4.6). Catalysed by nucleoside-diphosphate kinase: 122589336, 122599442, 122610366.
3) UTP => CTP. ATP + UTP + Ammonia <=> ADP + Orthophosphate + CTP (R00571, EC 6.3.4.2). Catalysed by CTP synthase: 122578171, 122581130, 122603447. Alternatively: ATP + UTP + L-Glutamine + H2O <=> ADP + Orthophosphate + CTP + L-Glutamate (R00573, EC 6.3.4.2). Catalysed by CTP synthase: 122578171, 122581130, 122603447.
4) CTP <=> CDP. ATP + CDP <=> ADP + CTP (R00570, EC 2.7.4.6). Catalysed by nucleoside-diphosphate kinase: 122589336, 122599442, 122610366.

## Deoxyribonucleotide biosynthesis, ADP/GDP/CDP/UDP => dATP/dGTP/dCTP/dUTP (module M00053, complete in this genome)
1) ADP => dADP. dADP + Thioredoxin disulfide + H2O <=> Thioredoxin + ADP (R02017, EC 1.17.4.1). Catalysed by ribonucleoside-diphosphate reductase subunit M1: 122605868; ribonucleoside-diphosphate reductase subunit M2: 122580116, 122589540.
2) dADP => dATP. ATP + dADP <=> ADP + dATP (R01137, EC 2.7.4.6). Catalysed by nucleoside-diphosphate kinase: 122589336, 122599442, 122610366.
3) New starting compound: GDP => dGDP. dGDP + Thioredoxin disulfide + H2O <=> GDP + Thioredoxin (R02019, EC 1.17.4.1). Catalysed by ribonucleoside-diphosphate reductase subunit M1: 122605868; ribonucleoside-diphosphate reductase subunit M2: 122580116, 122589540.
4) dGDP => dGTP. ATP + dGDP <=> ADP + dGTP (R01857, EC 2.7.4.6). Catalysed by nucleoside-diphosphate kinase: 122589336, 122599442, 122610366.
5) New starting compound: CDP => dCDP. dCDP + Thioredoxin disulfide + H2O <=> Thioredoxin + CDP (R02024, EC 1.17.4.1). Catalysed by ribonucleoside-diphosphate reductase subunit M1: 122605868; ribonucleoside-diphosphate reductase subunit M2: 122580116, 122589540.
6) dCDP <=> dCTP. ATP + dCDP <=> ADP + dCTP (R02326, EC 2.7.4.6). Catalysed by nucleoside-diphosphate kinase: 122589336, 122599442, 122610366.
7) New starting compound: UDP => dUDP. Reaction R02018 (122605868, 122580116, 122589540), as in step 1 of module M00938.
8) dUDP <=> dUTP. Reaction R02331 (122589336, 122599442, 122610366), as in step 2 of module M00938.

## Further reactions
- L-Glutamine => Carbamoyl phosphate. 2 ATP + L-Glutamine + HCO3- + H2O <=> 2 ADP + Orthophosphate + L-Glutamate + Carbamoyl phosphate (R00575, EC 6.3.5.5). Catalysed by carbamoyl-phosphate synthase large subunit: 122595003; carbamoyl-phosphate synthase small subunit: 122579852.
- Carbamoyl phosphate => N-Carbamoyl-L-aspartate. Carbamoyl phosphate + L-Aspartate <=> Orthophosphate + N-Carbamoyl-L-aspartate (R01397, EC 2.1.3.2). Catalysed by aspartate carbamoyltransferase catalytic subunit: 122578478, 122593573.
- N-Carbamoyl-L-aspartate <=> (S)-Dihydroorotate. (S)-Dihydroorotate + H2O <=> N-Carbamoyl-L-aspartate (R01993, EC 3.5.2.3). Catalysed by dihydroorotase: 122578604.
- (S)-Dihydroorotate <=> Orotate. (S)-Dihydroorotate + Quinone <=> Orotate + Hydroquinone (R01868, EC 1.3.5.2). Catalysed by dihydroorotate dehydrogenase: 122581959, 122596401.
- Orotate + 5-Phospho-alpha-D-ribose 1-diphosphate <=> Orotidine 5'-phosphate. Orotidine 5'-phosphate + Diphosphate <=> Orotate + 5-Phospho-alpha-D-ribose 1-diphosphate (R01870, EC 2.4.2.10). Catalysed by uridine monophosphate synthetase: 122581445.
- Orotidine 5'-phosphate => UMP. Orotidine 5'-phosphate <=> UMP + CO2 (R00965, EC 4.1.1.23). Catalysed by uridine monophosphate synthetase: 122581445.
- Uracil => UMP. UMP + Diphosphate <=> Uracil + 5-Phospho-alpha-D-ribose 1-diphosphate (R00966, EC 2.4.2.9). Catalysed by uracil phosphoribosyltransferase: 122592839.
- UMP => Uridine. UMP + H2O <=> Uridine + Orthophosphate (R00963, EC 3.1.3.5). Catalysed by 5'/3'-nucleotidase: 122595828, 122596203, 122598185.
- Uridine => UMP. ATP + Uridine <=> ADP + UMP (R00964, EC 2.7.1.48). Catalysed by uridine kinase: 122580203, 122600087, 122600764, 122605195, 122607351, 122610754.
- Uracil <=> Pseudouridine 5'-phosphate. Uracil + D-Ribose 5-phosphate <=> Pseudouridine 5'-phosphate + H2O (R01055, EC 4.2.1.70). Catalysed by pseudouridylate synthase: 122603621.
- Uridine => UMP. UTP + Uridine <=> UDP + UMP (R00967). Catalysed by uridine kinase: 122580203, 122600087, 122600764, 122605195, 122607351, 122610754.
- Uridine => UMP. GTP + Uridine <=> GDP + UMP (R00968, EC 2.7.1.48). Catalysed by uridine kinase: 122580203, 122600087, 122600764, 122605195, 122607351, 122610754.
- Uridine => UMP. ITP + Uridine <=> IDP + UMP (R00970). Catalysed by uridine kinase: 122580203, 122600087, 122600764, 122605195, 122607351, 122610754.
- Uridine => Uracil. Uridine + H2O <=> Uracil + D-Ribose (R01080, EC 3.2.2.3). Catalysed by uridine nucleosidase: 122595651, 122603610.
- Uridine => UMP. dGTP + Uridine <=> dGDP + UMP (R01880). Catalysed by uridine kinase: 122580203, 122600087, 122600764, 122605195, 122607351, 122610754.
- Uridine => UMP. dTTP + Uridine <=> dTDP + UMP (R02097). Catalysed by uridine kinase: 122580203, 122600087, 122600764, 122605195, 122607351, 122610754.
- Uridine => UMP. dCTP + Uridine <=> dCDP + UMP (R02327). Catalysed by uridine kinase: 122580203, 122600087, 122600764, 122605195, 122607351, 122610754.
- Uridine => UMP. dUTP + Uridine <=> dUDP + UMP (R02332). Catalysed by uridine kinase: 122580203, 122600087, 122600764, 122605195, 122607351, 122610754.
- UDP => UMP. UDP + H2O <=> UMP + Orthophosphate (R00155, EC 3.6.1.5). Catalysed by apyrase: 122595158; apyrase: 122582871, 122585189, 122585190.
- dUMP => dUDP. ATP + dUMP <=> ADP + dUDP (R02098, EC 2.7.4.9). Catalysed by dTMP kinase: 122605287.
- dUMP => Deoxyuridine. dUMP + H2O <=> Deoxyuridine + Orthophosphate (R02102, EC 3.1.3.5, 3.1.3.89). Catalysed by 5'/3'-nucleotidase: 122595828, 122596203, 122598185; 5'-deoxynucleotidase: 122581683, 122595756.
- Deoxyuridine => dUMP. ATP + Deoxyuridine <=> ADP + dUMP (R02099, EC 2.7.1.21). Catalysed by thymidine kinase: 122582066, 122594197.
- dTMP => Thymidine. dTMP + H2O <=> Thymidine + Orthophosphate (R01569, EC 3.1.3.5, 3.1.3.89). Catalysed by 5'/3'-nucleotidase: 122595828, 122596203, 122598185; 5'-deoxynucleotidase: 122581683, 122595756.
- Thymidine => dTMP. ATP + Thymidine <=> ADP + dTMP (R01567, EC 2.7.1.21). Catalysed by thymidine kinase: 122582066, 122594197.
- dTDP => dTMP. dTDP + H2O <=> dTMP + Orthophosphate (R02092, EC 3.6.1.5). Catalysed by apyrase: 122595158; apyrase: 122582871, 122585189, 122585190.
- dTTP => dTDP. dTTP + H2O <=> dTDP + Orthophosphate (R02095, EC 3.6.1.5). Catalysed by apyrase: 122595158; apyrase: 122582871, 122585189, 122585190.
- dTTP => dTMP. dTTP + H2O <=> dTMP + Diphosphate (R11323, EC 3.6.1.9). Catalysed by ectonucleotide pyrophosphatase/phosphodiesterase family member 1/3: 122599592, 122602284.
- UTP => UDP. UTP + H2O <=> UDP + Orthophosphate (R00159, EC 3.6.1.5). Catalysed by apyrase: 122595158; apyrase: 122582871, 122585189, 122585190.
- UTP => UMP. UTP + H2O <=> UMP + Diphosphate (R00662, EC 3.6.1.9). Catalysed by ectonucleotide pyrophosphatase/phosphodiesterase family member 1/3: 122599592, 122602284.
- CTP => CMP. CTP + H2O <=> CMP + Diphosphate (R00515, EC 3.6.1.9). Catalysed by ectonucleotide pyrophosphatase/phosphodiesterase family member 1/3: 122599592, 122602284.
- Cytidine => CMP. ATP + Cytidine <=> ADP + CMP (R00513, EC 2.7.1.48). Catalysed by uridine kinase: 122580203, 122600087, 122600764, 122605195, 122607351, 122610754.
- CMP => Cytidine. CMP + H2O <=> Cytidine + Orthophosphate (R00511, EC 3.1.3.5, 3.1.3.91). Catalysed by 5'/3'-nucleotidase: 122595828, 122596203, 122598185; 7-methylguanosine nucleotidase: 122581947.
- Cytidine => CMP. UTP + Cytidine <=> UDP + CMP (R00516). Catalysed by uridine kinase: 122580203, 122600087, 122600764, 122605195, 122607351, 122610754.
- CMP <=> CDP. ATP + CMP <=> ADP + CDP (R00512, EC 2.7.4.14). Catalysed by UMP-CMP kinase: 122581391, 122595834, 122603128.
- CDP => CMP. CDP + H2O <=> CMP + Orthophosphate (R00514, EC 3.6.1.5). Catalysed by apyrase: 122595158; apyrase: 122582871, 122585189, 122585190.
- dCTP => dCMP. dCTP + H2O <=> dCMP + Diphosphate (R01668, EC 3.6.1.12). Catalysed by dCTP diphosphatase: 122587143, 122605931, 122608129.
- dCMP => dUMP. dCMP + H2O <=> dUMP + Ammonia (R01663, EC 3.5.4.12). Catalysed by dCMP deaminase: 122608636, 122608786.
- dCMP => Deoxycytidine. dCMP + H2O <=> Deoxycytidine + Orthophosphate (R01664, EC 3.1.3.5, 3.1.3.89). Catalysed by 5'/3'-nucleotidase: 122595828, 122596203, 122598185; 5'-deoxynucleotidase: 122581683, 122595756.
- dCMP <=> dCDP. ATP + dCMP <=> ADP + dCDP (R01665, EC 2.7.4.14). Catalysed by UMP-CMP kinase: 122581391, 122595834, 122603128.
- 2'-Deoxy-5-hydroxymethylcytidine-5'-diphosphate => 2'-Deoxy-5-hydroxymethylcytidine-5'-triphosphate. 2'-Deoxy-5-hydroxymethylcytidine-5'-diphosphate + ATP <=> 2'-Deoxy-5-hydroxymethylcytidine-5'-triphosphate + ADP (R00139, EC 2.7.4.6). Catalysed by nucleoside-diphosphate kinase: 122589336, 122599442, 122610366.
- Deoxycytidine => Deoxyuridine. Deoxycytidine + H2O <=> Deoxyuridine + Ammonia (R02485, EC 3.5.4.5). Catalysed by cytidine deaminase: 122595707, 122602135.
- Cytidine => CMP. GTP + Cytidine <=> GDP + CMP (R00517, EC 2.7.1.48). Catalysed by uridine kinase: 122580203, 122600087, 122600764, 122605195, 122607351, 122610754.
- Cytidine => CMP. dATP + Cytidine <=> dADP + CMP (R01548). Catalysed by uridine kinase: 122580203, 122600087, 122600764, 122605195, 122607351, 122610754.
- Cytidine => Uridine. Cytidine + H2O <=> Uridine + Ammonia (R01878, EC 3.5.4.5). Catalysed by cytidine deaminase: 122595707, 122602135.
- Cytidine => CMP. dGTP + Cytidine <=> dGDP + CMP (R02091). Catalysed by uridine kinase: 122580203, 122600087, 122600764, 122605195, 122607351, 122610754.
- Cytidine => CMP. dCTP + Cytidine <=> dCDP + CMP (R02371). Catalysed by uridine kinase: 122580203, 122600087, 122600764, 122605195, 122607351, 122610754.
- Cytidine => CMP. dUTP + Cytidine <=> dUDP + CMP (R02372). Catalysed by uridine kinase: 122580203, 122600087, 122600764, 122605195, 122607351, 122610754.
- CTP => CDP. CTP + H2O <=> CDP + Orthophosphate (R00569, EC 3.6.1.5). Catalysed by apyrase: 122595158; apyrase: 122582871, 122585189, 122585190.
- P1,P4-Bis(5'-uridyl) tetraphosphate => UTP. P1,P4-Bis(5'-uridyl) tetraphosphate + H2O <=> UTP + UMP (R00969, EC 3.6.1.17). Catalysed by bis(5'-nucleosidyl)-tetraphosphatase: 122598454.
- 3'-UMP => Uridine. 3'-UMP + H2O <=> Uridine + Orthophosphate (R01877, EC 3.1.3.6). Catalysed by 5'/3'-nucleotidase: 122595828, 122596203, 122598185.
- 3'-CMP => Cytidine. 3'-CMP + H2O <=> Cytidine + Orthophosphate (R02370, EC 3.1.3.6). Catalysed by 5'/3'-nucleotidase: 122595828, 122596203, 122598185.

## Other genes on the map
- 122581363: nucleoside diphosphate kinase
- 122596191: ribonucleoside-diphosphate reductase small chain

## Modules complete in this genome
- Pyrimidine degradation, uracil => beta-alanine, thymine => 3-aminoisobutanoate (M00046)
- Pyrimidine ribonucleotide biosynthesis, UMP => UDP/UTP,CDP/CTP (M00052)
- Deoxyribonucleotide biosynthesis, ADP/GDP/CDP/UDP => dATP/dGTP/dCTP/dUTP (M00053)
- Pyrimidine deoxyribonucleotide biosynthesis, UDP => dTTP (M00938)
